One subsystem of Saccharomyces_eubayanus (Yeast-Species-GEMs, models), a genome-scale metabolic model of Saccharomyces eubayanus: 13 reactions and 55 genes.

reaction | equation | compartment | EC | gene rule | PMID
ATP synthase | ADP [mitochondrion] + 3 H+ [cytoplasm] + phosphate [mitochondrion] → ATP [mitochondrion] + 2 H+ [mitochondrion] + H2O [mitochondrion] | several | 3.6.3.14 | (A0A0L8RMS1_SACEU and A0A0L8RLZ1_SACEU and A0A0L8RLJ1_SACEU and A0A0L8RNJ0_SACEU and A0A0L8RPI3_SACEU and A0A0L8RHR8_SACEU and A0A0L8RG03_SACEU and A0A0L8REV7_SACEU and A0A0L8RDJ6_SACEU and A0A0L8R9Y5_SACEU) or (A0A0L8RMS1_SACEU and A0A0L8RLZ1_SACEU and A0A0L8RLJ1_SACEU and A0A0L8RNJ0_SACEU and A0A0L8RPI3_SACEU and A0A0L8RG59_SACEU and A0A0L8RHR8_SACEU and A0A0L8RG03_SACEU and A0A0L8REV7_SACEU and A0A0L8RF41_SACEU and A0A0L8RDJ6_SACEU and A0A0L8RCE0_SACEU and A0A0L8R9Y5_SACEU) | -
ATPase, cytosolic | ATP [cytoplasm] + H2O [cytoplasm] → ADP [cytoplasm] + H+ [extracellular] + phosphate [cytoplasm] | several | 3.6.1.5, 3.6.3.6 | A0A0L8RKD7_SACEU | -
inorganic diphosphatase | diphosphate + H2O → H+ + 2 phosphate | cytoplasm | 3.6.1.1 | A0A0L8RNH3_SACEU | -
succinate dehydrogenase (ubiquinone-6) | succinate + ubiquinone-6 ⇌ fumarate + ubiquinol-6 | mitochondrion | 1.3.5.1 | (A0A0L8RNK5_SACEU and A0A0L8RGK6_SACEU and A0A0L8RDD6_SACEU and A0A0L8RE24_SACEU) or (A0A0L8RNK5_SACEU and A0A0L8RGK6_SACEU and A0A0L8RFI9_SACEU and A0A0L8RE24_SACEU) or (A0A0L8RNK5_SACEU and A0A0L8RGK6_SACEU and A0A0L8RDD6_SACEU and A0A0L8RE24_SACEU) or (A0A0L8RNK5_SACEU and A0A0L8RGK6_SACEU and A0A0L8RFI9_SACEU and A0A0L8RE24_SACEU) or (A0A0L8REJ8_SACEU and A0A0L8RGK6_SACEU and A0A0L8RDD6_SACEU and A0A0L8RE24_SACEU) or (A0A0L8REJ8_SACEU and A0A0L8RGK6_SACEU and A0A0L8RFI9_SACEU and A0A0L8RE24_SACEU) or (A0A0L8REJ8_SACEU and A0A0L8RGK6_SACEU and A0A0L8RDD6_SACEU and A0A0L8RE24_SACEU) or (A0A0L8REJ8_SACEU and A0A0L8RGK6_SACEU and A0A0L8RFI9_SACEU and A0A0L8RE24_SACEU) | -
V-ATPase, Golgi | ATP [cytoplasm] + H+ [cytoplasm] + H2O [cytoplasm] → ADP [cytoplasm] + 2 H+ [Golgi] + phosphate [cytoplasm] | several | 3.1.-.-, 3.6.3.14 | (A0A0L8RLW8_SACEU and A0A0L8RL23_SACEU and A0A0L8RKA7_SACEU and A0A0L8RK87_SACEU and A0A0L8RJJ1_SACEU and A0A0L8RF85_SACEU and A0A0L8RC36_SACEU and A0A0L8RBQ9_SACEU and A0A0L8R9H7_SACEU and A0A0L8RAA0_SACEU) or (A0A0L8RLW8_SACEU and A0A0L8RL23_SACEU and A0A0L8RKA7_SACEU and A0A0L8RK87_SACEU and A0A0L8RJJ1_SACEU and A0A0L8RF85_SACEU and A0A0L8RDV5_SACEU and A0A0L8RBQ9_SACEU and A0A0L8R9H7_SACEU and A0A0L8RAA0_SACEU) | -
V-ATPase, vacuole | ATP [cytoplasm] + H+ [cytoplasm] + H2O [cytoplasm] → ADP [cytoplasm] + 2 H+ [vacuole] + phosphate [cytoplasm] | several | 3.1.-.-, 3.6.3.14 | (A0A0L8RLW8_SACEU and A0A0L8RL23_SACEU and A0A0L8RKA7_SACEU and A0A0L8RK87_SACEU and A0A0L8RJJ1_SACEU and A0A0L8RF85_SACEU and A0A0L8RC36_SACEU and A0A0L8RBQ9_SACEU and A0A0L8R9H7_SACEU and A0A0L8RAA0_SACEU) or (A0A0L8RLW8_SACEU and A0A0L8RL23_SACEU and A0A0L8RKA7_SACEU and A0A0L8RK87_SACEU and A0A0L8RJJ1_SACEU and A0A0L8RF85_SACEU and A0A0L8RDV5_SACEU and A0A0L8RBQ9_SACEU and A0A0L8R9H7_SACEU and A0A0L8RAA0_SACEU) | -
acetyl-CoA ACP transacylase | acetyl-CoA + ACP1 ⇌ acetyl-ACP + CoA | mitochondrion | - | A0A0L8RFD4_SACEU | -
B-ketoacyl-ACP synthase (acetoacetyl-ACP) | acetyl-ACP + carboxyacetyl-ACP + H+ → CO2 + ACP1 + acetoacetyl-ACP | mitochondrion | 2.3.1.41 | A0A0L8RKY4_SACEU and A0A0L8RFD4_SACEU | -
malonyl-CoA-ACP transacylase | malonyl-CoA + ACP1 ⇌ carboxyacetyl-ACP + CoA | mitochondrion | 2.3.1.39 | A0A0L8RFD4_SACEU and A0A0L8RBA3_SACEU | -
B-ketoacyl-ACP synthase (3-oxo-hexanoyl-ACP) | carboxyacetyl-ACP + H+ + butanoyl-ACP → CO2 + ACP1 + 3-oxo-hexanoyl-ACP | mitochondrion | 2.3.1.41 | A0A0L8RKY4_SACEU and A0A0L8RFD4_SACEU | -
B-ketoacyl-ACP synthase (3-oxo-octanoyl-ACP) | carboxyacetyl-ACP + H+ + hexanoyl-ACP → CO2 + ACP1 + 3-oxo-octanoyl-ACP | mitochondrion | 2.3.1.41 | A0A0L8RKY4_SACEU and A0A0L8RFD4_SACEU | -
ferrocytochrome-c:oxygen oxidoreductase | ferrocytochrome c [mitochondrion] + 1.266 H+ [mitochondrion] + 0.25 oxygen [mitochondrion] → ferricytochrome c [mitochondrion] + 0.633 H+ [cytoplasm] + 0.5 H2O [mitochondrion] | several | 1.9.3.1 | (A0A0L8RLI0_SACEU and A0A0L8RK84_SACEU and A0A0L8RJJ7_SACEU and A0A0L8RIQ9_SACEU and A0A0L8RIV8_SACEU and A0A0L8RE92_SACEU and A0A0L8RFS0_SACEU and A0A0L8RDQ6_SACEU and A0A0L8RCE1_SACEU) or (A0A0L8RLI0_SACEU and A0A0L8RK84_SACEU and A0A0L8RJJ7_SACEU and A0A0L8RIQ9_SACEU and A0A0L8RIV8_SACEU and A0A0L8RE92_SACEU and A0A0L8RFS0_SACEU and A0A0L8RDQ6_SACEU and A0A0L8RCE1_SACEU) or (A0A0L8RN68_SACEU and A0A0L8RLI0_SACEU and A0A0L8RNC5_SACEU and A0A0L8RIC9_SACEU and A0A0L8RE36_SACEU and A0A0L8R9R5_SACEU) or (A0A0L8RGS2_SACEU and A0A0L8RLI0_SACEU and A0A0L8RNC5_SACEU and A0A0L8RIC9_SACEU and A0A0L8RE36_SACEU and A0A0L8R9R5_SACEU) | -
ubiquinol:ferricytochrome c reductase | 2 ferricytochrome c [mitochondrion] + 1.266 H+ [mitochondrion] + ubiquinol-6 [mitochondrion] → 2 ferrocytochrome c [mitochondrion] + 2.532 H+ [cytoplasm] + ubiquinone-6 [mitochondrion] | several | 1.10.2.2 | (A0A0L8RNC4_SACEU and A0A0L8RL86_SACEU and A0A0L8RK84_SACEU and A0A0L8RAR1_SACEU and A0A0L8RAX7_SACEU and A0A0L8RAN1_SACEU) or (A0A0L8RNC4_SACEU and A0A0L8RL86_SACEU and A0A0L8RK84_SACEU and A0A0L8RAR1_SACEU and A0A0L8RAX7_SACEU and A0A0L8RAN1_SACEU) | -

Genes: A0A0L8RFD4_SACEU, A0A0L8RMS1_SACEU, A0A0L8RLZ1_SACEU, A0A0L8RLJ1_SACEU, A0A0L8RNJ0_SACEU, A0A0L8RPI3_SACEU, A0A0L8RHR8_SACEU, A0A0L8RG03_SACEU, A0A0L8REV7_SACEU, A0A0L8RDJ6_SACEU, A0A0L8R9Y5_SACEU, A0A0L8RG59_SACEU, A0A0L8RF41_SACEU, A0A0L8RCE0_SACEU, A0A0L8RKD7_SACEU, A0A0L8RLI0_SACEU, A0A0L8RK84_SACEU, A0A0L8RJJ7_SACEU, A0A0L8RIQ9_SACEU, A0A0L8RIV8_SACEU, A0A0L8RE92_SACEU, A0A0L8RFS0_SACEU, A0A0L8RDQ6_SACEU, A0A0L8RCE1_SACEU, A0A0L8RN68_SACEU, A0A0L8RNC5_SACEU, A0A0L8RIC9_SACEU, A0A0L8RE36_SACEU, A0A0L8R9R5_SACEU, A0A0L8RGS2_SACEU, A0A0L8RNC4_SACEU, A0A0L8RL86_SACEU, A0A0L8RAR1_SACEU, A0A0L8RAX7_SACEU, A0A0L8RAN1_SACEU, A0A0L8RNH3_SACEU, A0A0L8RBA3_SACEU, A0A0L8RNK5_SACEU, A0A0L8RGK6_SACEU, A0A0L8RDD6_SACEU, A0A0L8RE24_SACEU, A0A0L8RFI9_SACEU, A0A0L8REJ8_SACEU, A0A0L8RKY4_SACEU, A0A0L8RLW8_SACEU, A0A0L8RL23_SACEU, A0A0L8RKA7_SACEU, A0A0L8RK87_SACEU, A0A0L8RJJ1_SACEU, A0A0L8RF85_SACEU, A0A0L8RC36_SACEU, A0A0L8RBQ9_SACEU, A0A0L8R9H7_SACEU, A0A0L8RAA0_SACEU, A0A0L8RDV5_SACEU

Subsystem: Oxidative phosphorylation